Protein homeostasis > proteolysis > serine-type peptidase activities > chloroplast Clp-type protease complex > chaperone component ClpD
Panicum hallii, MapMan bin assignment (PLAZA 5.0)

Identifier: 19.4.2.9.5
Parent bin: Protein homeostasis > proteolysis > serine-type peptidase activities > chloroplast Clp-type protease complex

Genes assigned to this bin (2):
- Pahal.7G136400
- Pahal.1G251000
